# Nitrogen metabolism - Mycolicibacterium monacense
KEGG pathway mmon00910
Organism: Mycolicibacterium monacense (Prokaryotes > Bacteria > Actinomycetota > Mycolicibacterium)
The steps and any description are KEGG's general ones. This genome's genes are matched to them by orthology.
Class: Metabolism > Energy metabolism

Dissimilatory nitrate reduction, nitrate => ammonia (module M00530, complete in this genome)
1) Nitrate => Nitrite. Nitrite + Acceptor + H2O <=> Nitrate + Reduced acceptor (R00798, EC 1.7.99.-). Catalysed by nitrate reductase / nitrite oxidoreductase, alpha subunit: EWR22_06685; nitrate reductase / nitrite oxidoreductase, beta subunit: narH (EWR22_06680); nitrate reductase gamma subunit: narI (EWR22_06670). Alternatively: Nitrate + Hydroquinone <=> Nitrite + Quinone + H2O (R09497, EC 1.7.5.1). Catalysed by nitrate reductase / nitrite oxidoreductase, alpha subunit: EWR22_06685; nitrate reductase / nitrite oxidoreductase, beta subunit: narH; nitrate reductase gamma subunit: narI.
2) Nitrite => Ammonia. Ammonia + 3 NAD+ + 2 H2O <=> Nitrite + 3 NADH + 3 H+ (R00787, EC 1.7.1.15, 1.7.1.4). Catalysed by nitrite reductase (NADH) large subunit: EWR22_01385; nitrite reductase (NADH) small subunit: nirD (EWR22_01390); nitrite reductase [NAD(P)H] small subunit: EWR22_16735; nitrite reductase [NAD(P)H] large subunit: EWR22_16730.

Further reactions
* Nitric oxide => Nitrous oxide. 2 Nitric oxide + 2 Ferrocytochrome c + 2 H+ <=> Nitrous oxide + 2 Ferricytochrome c + H2O (R00294, EC 1.7.2.5). Catalysed by nitric oxide reductase subunit B: EWR22_07980.
* Nitrite => Ammonia. Ammonia + 3 NADP+ + 2 H2O <=> Nitrite + 3 NADPH + 3 H+ (R00789, EC 1.7.1.4). Catalysed by nitrite reductase [NAD(P)H] small subunit: EWR22_16735; nitrite reductase [NAD(P)H] large subunit: EWR22_16730.
* Ammonia => L-Glutamine. ATP + L-Glutamate + Ammonia <=> ADP + Orthophosphate + L-Glutamine (R00253, EC 6.3.1.2). Catalysed by glutamine synthetase: EWR22_02720, EWR22_04600, EWR22_10445, EWR22_14625, glnA (EWR22_17175), glnA (EWR22_17220), glnT (EWR22_26425), glnT (EWR22_28730).
* L-Glutamate <=> Ammonia. L-Glutamate + NAD+ + H2O <=> 2-Oxoglutarate + Ammonia + NADH + H+ (R00243, EC 1.4.1.2). Catalysed by glutamate dehydrogenase: EWR22_18650.
* L-Glutamate <=> Ammonia. L-Glutamate + NADP+ + H2O <=> 2-Oxoglutarate + Ammonia + NADPH + H+ (R00248, EC 1.4.1.13, 1.4.1.4). Catalysed by glutamate dehydrogenase (NADP+): EWR22_23025; glutamate synthase (NADPH) large chain: gltB (EWR22_16035), gltB (EWR22_27320); glutamate synthase (NADPH) small chain: EWR22_16030, EWR22_27315.
* L-Glutamine => L-Glutamate. 2 L-Glutamate + NADP+ <=> L-Glutamine + 2-Oxoglutarate + NADPH + H+ (R00114, EC 1.4.1.13). Catalysed by glutamate synthase (NADPH) large chain: gltB; glutamate synthase (NADPH) small chain: EWR22_16030, EWR22_27315.
* CO2 => HCO3-. HCO3- + H+ <=> CO2 + H2O (R10092, EC 4.2.1.1). Catalysed by carbonic anhydrase: EWR22_20230, EWR22_25655.
* HCO3- + Cyanate => Carbamate. Cyanate + H+ + HCO3- <=> CO2 + Carbamate (R03546, EC 4.2.1.104). Catalysed by cyanate lyase: cynS (EWR22_03760).
* 2-Nitropropane => Nitrite. Ethylnitronate + Oxygen + Reduced FMN <=> Acetaldehyde + Nitrite + FMN + H2O (R00025, EC 1.13.12.16). Catalysed by nitronate monooxygenase: EWR22_02660, EWR22_06445.
* Formamide => Ammonia + Formate. Formamide + H2O <=> Formate + Ammonia (R00524, EC 3.5.1.49). Catalysed by formamidase: EWR22_11530.

Other genes on the map
* EWR22_01415: NarK/NasA family nitrate transporter [K02575]
* EWR22_06690: NarK/NasA family nitrate transporter [K02575]

Modules complete in this genome
* Dissimilatory nitrate reduction, nitrate => ammonia (M00530)
